Organism: Lupinus albus
Source: MapMan bin assignment (PLAZA 5.0)

Genes assigned to this bin (1):
- Lalb_Chr19g0132471

MapMan bin: Cytoskeleton organisation > actin and tubulin folding > Prefoldin co-chaperone complex > component PFD2
Identifier: 20.3.2.2
Parent bin: Cytoskeleton organisation > actin and tubulin folding > Prefoldin co-chaperone complex
